Organism: Daucus carota
Source: MapMan bin assignment (PLAZA 5.0)

Genes assigned to this bin (4):
DCAR_016904, DCAR_020674, DCAR_020675, DCAR_013468

MapMan bin: Protein homeostasis > ubiquitin-proteasome system > ubiquitin-fold protein deconjugation > ubiquitin deconjugation > UBP deubiquitinase activities > deubiquitinase (UBP12-13)
Identifier: 19.2.3.1.1.5
Parent bin: Protein homeostasis > ubiquitin-proteasome system > ubiquitin-fold protein deconjugation > ubiquitin deconjugation > UBP deubiquitinase activities
